Glycerol degradation via glycerol kinase pathway in Nicator chloris

Class: Polyol metabolism. Proteins placed by automatic annotation (unreviewed entries).

Sub-pathway: sn-glycerol 3-phosphate from glycerol
Step 1 of 1: glycerol kinase (EC 2.7.1.30). Genes: Gk_0 (NICCHL_R11092, A0A852HKY4)
  glycerol + ATP = sn-glycerol 3-phosphate + ADP + H(+) [RHEA:21644]

Not placed at a step:
Other members. Genes: Gk_1 (NICCHL_R00859, A0A852I096)
